MapMan bin: Coenzyme metabolism > chlorophyll metabolism > chlorophyll catabolism > PAO-phyllobilin pathway
Species: Micromonas commoda
Database: MapMan bin assignment (PLAZA 5.0)
Identifier: 7.13.2.5
Parent bin: Coenzyme metabolism > chlorophyll metabolism > chlorophyll catabolism
Child terms with annotated genes: Coenzyme metabolism > chlorophyll metabolism > chlorophyll catabolism > PAO-phyllobilin pathway > magnesium dechelatase (SGR) (1); Coenzyme metabolism > chlorophyll metabolism > chlorophyll catabolism > PAO-phyllobilin pathway > pheophytin pheophorbide hydrolase (PPH) (1)

Coenzyme metabolism > chlorophyll metabolism > chlorophyll catabolism > PAO-phyllobilin pathway > magnesium dechelatase (SGR) (1):
- MCO16G301

Coenzyme metabolism > chlorophyll metabolism > chlorophyll catabolism > PAO-phyllobilin pathway > pheophytin pheophorbide hydrolase (PPH) (1):
- MCO09G111
